Thiamine metabolism - Devosia polycyclovorans
KEGG pathway dpv00730
Organism: Devosia polycyclovorans (Prokaryotes > Bacteria > Alphaproteobacteria > Devosia)
Derived from the reference map by orthology, which does not show that the pathway is active here.
Class: Metabolism > Metabolism of cofactors and vitamins

## Reactions
- 4-Amino-5-hydroxymethyl-2-methylpyrimidine diphosphate + 2-(2-Carboxy-4-methylthiazol-5-yl)ethyl phosphate => Thiamin monophosphate. 4-Amino-5-hydroxymethyl-2-methylpyrimidine diphosphate + 2-(2-Carboxy-4-methylthiazol-5-yl)ethyl phosphate <=> Thiamin monophosphate + Diphosphate + CO2 (R10712, EC 2.5.1.3). Catalysed by thiamine-phosphate pyrophosphorylase: ACE4RL_05935.
- Thiamine => Thiamin diphosphate. ATP + Thiamine <=> AMP + Thiamin diphosphate (R00619, EC 2.7.6.2). Catalysed by thiamine pyrophosphokinase: ACE4RL_05465.
- 4-Amino-5-hydroxymethyl-2-methylpyrimidine diphosphate + 4-Methyl-5-(2-phosphooxyethyl)thiazole => Thiamin monophosphate. 4-Amino-5-hydroxymethyl-2-methylpyrimidine diphosphate + 4-Methyl-5-(2-phosphooxyethyl)thiazole <=> Diphosphate + Thiamin monophosphate (R03223, EC 2.5.1.3). Catalysed by thiamine-phosphate pyrophosphorylase: ACE4RL_05935.
- Thiamin diphosphate => Thiamin triphosphate. Thiamin diphosphate + ADP <=> Thiamin triphosphate + AMP (R11319, EC 2.7.4.3). Catalysed by adenylate kinase: ACE4RL_11220.
- D-Glyceraldehyde 3-phosphate + Pyruvate => 1-Deoxy-D-xylulose 5-phosphate. Pyruvate + D-Glyceraldehyde 3-phosphate <=> 1-Deoxy-D-xylulose 5-phosphate + CO2 (R05636, EC 2.2.1.7). Catalysed by 1-deoxy-D-xylulose-5-phosphate synthase: dxs (ACE4RL_05290).
- [Enzyme]-cysteine + L-Cysteine => [Enzyme]-S-sulfanylcysteine. [Enzyme]-cysteine + L-Cysteine <=> [Enzyme]-S-sulfanylcysteine + L-Alanine (R07460, EC 2.8.1.7). Catalysed by cysteine desulfurase: ACE4RL_12695.
